Path2Models BMID000000141716: Phenylalanine, tyrosine and tryptophan biosynthesis
Organism: Nanoarchaeum equitans (strain Kin4-M)
3 reactions and 1 gene.
The model assigns no subsystems; reactions are grouped by the KEGG pathway of their KEGG reaction, so a group may be only a fragment of its pathway. Arrows are two-way because the pipeline did not curate directions.

1. Chorismate pyruvatemutase, EC 5.4.99.5
   chorismate(2-) <-> prephenate  (intracellular)
   Genes: NEQ192

2. prephenate hydro-lyase (decarboxylating; phenylpyruvate-forming), EC 1.3.1.12, 4.2.1.51, 4.2.1.91
   H(+) + prephenate <-> CO(2) + H2O + keto-phenylpyruvate  (intracellular)
   Genes: NEQ192

3. L-arogenate hydro-lyase (decarboxylating; L-phenylalanine-forming), EC 4.2.1.51, 4.2.1.91
   H(+) + L-arogenate(1-) <-> CO(2) + H2O + L-phenylalanine  (intracellular)
   Genes: NEQ192